One subsystem of EMBL GEMs Chlorobium phaeovibrioides DSM 265, a genome-scale metabolic model of Chlorobium phaeovibrioides DSM 265: 44 reactions and 25 genes.
The model file names no subsystems; reactions are grouped by the subsystem or pathway that their identifiers have in BiGG, VMH, KEGG or MetaCyc, so a group may be only a fragment of its pathway.

reaction | equation | compartment | EC | gene rule | PMID
3-deoxy -D-manno-octulosonic -acid 8-phosphate synthase | D-Arabinose 5-phosphate + H2O + Phosphoenolpyruvate -> 3-Deoxy-D-manno-octulosonate 8-phosphate + Phosphate | cytosol | 2.5.1.55 | WP_011890928.1 | -
3-deoxy-manno-octulosonate-8-phosphatase | H2O + 3-Deoxy-D-manno-octulosonate 8-phosphate -> 3-Deoxy-D-manno-2-octulosonate + Phosphate | cytosol | 3.1.3.45 | WP_011890927.1 or WP_041469819.1 | -
3-deoxy-manno-octulosonate cytidylyltransferase | CTP + 3-Deoxy-D-manno-2-octulosonate -> CMP-3-deoxy-D-manno-octulosonate + Diphosphate | cytosol | 2.7.7.38 | WP_011889655.1 or WP_011889921.1 | -
3-deoxy-D-manno-octulosonic acid transferase | CMP-3-deoxy-D-manno-octulosonate + 2,3,2'3'-Tetrakis(beta-hydroxymyristoyl)-D-glucosaminyl-1,6-beta-D-glucosamine 1,4'-bisphosphate -> CMP + H+ + KDO-lipid IV(A) | cytosol | 2.4.99.12 | WP_011890425.1 | -
3-deoxy-D-manno-octulosonic acid transferase | CMP-3-deoxy-D-manno-octulosonate + KDO-lipid IV(A) -> CMP + H+ + KDO(2)-lipid IV(A) | cytosol | 2.4.99.13 | WP_011890425.1 | -
Endotoxin Synthesis (lauroyl transferase) | Dodecanoyl-ACP (n-C12:0ACP) + KDO(2)-lipid IV(A) -> Acyl carrier protein + KDO(2)-lipid IV(A) with laurate | cytosol | 2.3.1.241 | WP_011889912.1 | -
UDP-N-acetylglucosamine acyltransferase | (R)-3-Hydroxytetradecanoyl-[acyl-carrier protein] + UDP-N-acetyl-D-glucosamine <-> Acyl carrier protein + UDP-3-O-(3-hydroxytetradecanoyl)-N-acetylglucosamine | cytosol | 2.3.1.129 | WP_011889541.1 or (WP_011889449.1 and WP_011889541.1) | -
UDP-2-N-acetylglucose-2,3-diamine acyltransferase | (R)-3-Hydroxytetradecanoyl-[acyl-carrier protein] + UDP-2-N-acetylglucose-2,3-diamine <-> Acyl carrier protein + H+ + UDP-3-N-(3-hydroxytetradecanoyl)-2-N-acetylglucosediamine | cytosol | - | WP_011889541.1 | -
UDP-3-N-2-N-acetylglucosediamine deacetylase | H2O + UDP-3-N-(3-hydroxytetradecanoyl)-2-N-acetylglucosediamine -> Acetate + UDP-3-N-(3-hydroxytetradecanoyl)-glucose-2,3-diamine | cytosol | - | - | -
UDP-3-N-(3-hydroxymyristoyl)glucosediamine 2-N-acyltransferase | (R)-3-Hydroxytetradecanoyl-[acyl-carrier protein] + UDP-3-N-(3-hydroxytetradecanoyl)-glucose-2,3-diamine -> Acyl carrier protein + H+ + UDP-2,3-bis(3-hydroxytetradecanoyl)glucosediamine | cytosol | - | WP_011889954.1 | -
Lipid A disaccaride synthase (glucosediaminyl) | 2,3-Bis(3-hydroxytetradecanoyl)-beta-D-glucosediamine 1-phosphate + UDP-2,3-bis(3-hydroxytetradecanoyl)glucosediamine -> H+ + UDP + Lipid A Disaccharide (glucosediaminyl) | cytosol | - | WP_011890754.1 | -
Tetraacyldisaccharide 4'kinase (glucosediaminyl) | ATP + Lipid A Disaccharide (glucosediaminyl) -> ADP + H+ + 2,3,2'3'-Tetrakis(beta-hydroxymyristoyl)-D-glucosaminyl-1,6-beta-D-glucosediaminyl 1,4'-bisphosphate | cytosol | - | WP_011890678.1 | -
3-deoxy-D-manno-octulosonic acid transferase (glucosediaminyl) | CMP-3-deoxy-D-manno-octulosonate + 2,3,2'3'-Tetrakis(beta-hydroxymyristoyl)-D-glucosaminyl-1,6-beta-D-glucosediaminyl 1,4'-bisphosphate -> CMP + H+ + KDO-lipid IV(A) (glucosediaminyl) | cytosol | - | WP_011890425.1 | -
3-deoxy-D-manno-octulosonic acid transferase (glucosediaminyl) | CMP-3-deoxy-D-manno-octulosonate + KDO-lipid IV(A) (glucosediaminyl) -> CMP + H+ + KDO(2)-lipid IV(A) (glucosediaminyl) | cytosol | - | WP_011890425.1 | -
Endotoxin Synthesis (lauroyl transferase) (glucosediaminyl) | Dodecanoyl-ACP (n-C12:0ACP) + KDO(2)-lipid IV(A) (glucosediaminyl) -> Acyl carrier protein + KDO(2)-lipid IV(A) with laurate (glucosediaminyl) | cytosol | - | WP_011889912.1 | -
Endotoxin Synthesis (myristoyl transferase) (glucosediaminyl) | Myristoyl-ACP (n-C14:0ACP) + KDO(2)-lipid IV(A) with laurate (glucosediaminyl) -> Acyl carrier protein + KDO(2)-lipid (A) (glucosediaminyl) | cytosol | - | - | -
Heptosyltransferase I (LPS core synthesis) (glucosediaminyl) | ADP-L-glycero-D-manno-heptose + KDO(2)-lipid (A) (glucosediaminyl) -> ADP + H+ + Heptosyl-kdo2-lipidA (glucosediaminyl) | cytosol | - | - | -
Heptosyltransferase II (LPS core synthesis) (glucosediaminyl) | ADP-L-glycero-D-manno-heptose + Heptosyl-kdo2-lipidA (glucosediaminyl) -> ADP + H+ + Heptosyl-heptosyl-kdo2-lipidA (glucosediaminyl) | cytosol | - | WP_011889432.1 | -
Glucosyltransferase (LPS core synthesis) (glucosediamine) (glucosyl-(1->4Hep1)-heptosyl-(1->3)-heptosyl-(1->5)-kdo2-lipidA) | UDPglucose + Heptosyl-heptosyl-kdo2-lipidA (glucosediaminyl) -> H+ + UDP + Glucosyl-heptosyl-heptosyl-kdo2-lipidA (glucosediamine) | cytosol | - | - | -
Heptosyltransferase (LPS core synthesis) (glucosediamine) (heptosyl-(1->3Hep2)-glucosyl-(1->4Hep1)-heptosyl-(1->3)-heptosyl-(1->5)-kdo2-lipidA) | ADP-L-glycero-D-manno-heptose + Glucosyl-heptosyl-heptosyl-kdo2-lipidA (glucosediamine) -> ADP + H+ + Heptosyl-glucosyl-heptosyl-heptosyl-kdo2-lipidA (glucosediamine) | cytosol | - | - | -
Geobacter metallireucens modelified lipid A transport via ABC system (periplasm) | ATP [cytosol] + H2O [cytosol] + Heptosyl-glucosyl-heptosyl-heptosyl-kdo2-lipidA (glucosediamine) [cytosol] -> ADP [cytosol] + H+ [cytosol] + Phosphate [cytosol] + Heptosyl-glucosyl-heptosyl-heptosyl-kdo2-lipidA (glucosediamine) [periplasm] | several | - | WP_011889913.1 | -
4-amino-4-deoxy-L-arabinotransferase (LPS lipid A modification, periplasmic face of membrane)) | Undecaprenyl phosphate-4-amino-4-deoxy-L-arabinose + Heptosyl-glucosyl-heptosyl-heptosyl-kdo2-lipidA (glucosediamine) -> Undecaprenyl phosphate + 4-Amino-4-deoxy-L-arabinose modified core oligosaccharide lipid A (G. metallireducens, variant 2) | periplasm | - | - | -
G. metallireducens core lipid A transport via ABC system (periplasm to extracellular) | ATP [cytosol] + H2O [cytosol] + 4-Amino-4-deoxy-L-arabinose modified core oligosaccharide lipid A (G. metallireducens, variant 2) [periplasm] -> ADP [cytosol] + H+ [cytosol] + Phosphate [cytosol] + 4-Amino-4-deoxy-L-arabinose modified core oligosaccharide lipid A (G. metallireducens, variant 2) [extracellular space] | several | - | - | -
Undecaprenyl phosphate transport (cytoplasm to periplasm) | Undecaprenyl phosphate [periplasm] -> Undecaprenyl phosphate [cytosol] | several | - | - | -
UDP-N-2,N-3-di-(3-hydroxyacyl)glucosediamine pyrophosphatase | H2O + UDP-2,3-bis(3-hydroxytetradecanoyl)glucosediamine -> 2 H+ + UMP + 2,3-Bis(3-hydroxytetradecanoyl)-beta-D-glucosediamine 1-phosphate | cytosol | - | WP_011889557.1 | -
UDP-3-O-acetylglucosamine deacetylase | H2O + UDP-3-O-(3-hydroxytetradecanoyl)-N-acetylglucosamine -> Acetate + UDP-3-O-(3-hydroxytetradecanoyl)-D-glucosamine | cytosol | 3.5.1.108 | WP_011890663.1 | -
UDP-3-O-(3-hydroxymyristoyl)glucosamine acyltransferase | (R)-3-Hydroxytetradecanoyl-[acyl-carrier protein] + UDP-3-O-(3-hydroxytetradecanoyl)-D-glucosamine -> Acyl carrier protein + H+ + UDP-2,3-bis(3-hydroxytetradecanoyl)glucosamine | cytosol | 2.3.1.191 | WP_011889954.1 | -
Lipid A disaccaride synthase | 2,3-Bis(3-hydroxytetradecanoyl)-beta-D-glucosaminyl 1-phosphate + UDP-2,3-bis(3-hydroxytetradecanoyl)glucosamine -> H+ + Lipid A Disaccharide + UDP | cytosol | 2.4.1.182 | WP_011890754.1 | -
Tetraacyldisaccharide 4'kinase | ATP + Lipid A Disaccharide -> ADP + H+ + 2,3,2'3'-Tetrakis(beta-hydroxymyristoyl)-D-glucosaminyl-1,6-beta-D-glucosamine 1,4'-bisphosphate | cytosol | 2.7.1.130 | WP_011890678.1 | -
UDP-sugar hydrolase | H2O + UDP-2,3-bis(3-hydroxytetradecanoyl)glucosamine -> 2 H+ + 2,3-Bis(3-hydroxytetradecanoyl)-beta-D-glucosaminyl 1-phosphate + UMP | cytosol | 3.6.1.54 | WP_011889557.1 | -
Endotoxin Synthesis (myristoyl transferase) | KDO(2)-lipid IV(A) with laurate + Myristoyl-ACP (n-C14:0ACP) -> Acyl carrier protein + KDO(2)-lipid (A) | cytosol | 2.3.1.243 | - | -
Lipid A transport via ABC system (periplasm) | ATP [cytosol] + H2O [cytosol] + KDO(2)-lipid (A) [cytosol] -> ADP [cytosol] + H+ [cytosol] + Phosphate [cytosol] + KDO(2)-lipid (A) [periplasm] | several | - | WP_011889913.1 | -
Phosphoethanolamine transferase (c-C16:1) | KDO(2)-lipid (A) + Phosphatidylethanolamine (dihexadec-9enoyl, n-C16:1) -> 1,2-Diacyl-sn-glycerol (dihexadec-9-enoyl, n-C16:1) + Phosphoethanolamine KDO(2)-lipid (A) | periplasm | - | - | -
Phosphoethanolamine lipid A transport via vector (periplasm to extracellular) | Phosphoethanolamine KDO(2)-lipid (A) [periplasm] -> Phosphoethanolamine KDO(2)-lipid (A) [extracellular space] | several | - | - | -
Sedoheptulose 7-phosphate isomerase | Sedoheptulose 7-phosphate -> D-Glycero-D-manno-heptose 7-phosphate | cytosol | 5.3.1.28 | WP_011890866.1 | -
D-glycero-D-manno-heptose 7-phosphate kinase | ATP + D-Glycero-D-manno-heptose 7-phosphate -> ADP + D-Glycero-D-manno-heptose 1,7-bisphosphate + H+ | cytosol | - | WP_011889982.1 or WP_011890176.1 or WP_011890798.1 | -
D-glycero-D-manno-heptose 1,7-bisphosphate phosphatase | D-Glycero-D-manno-heptose 1,7-bisphosphate + H2O -> D-Glycero-D-manno-heptose 1-phosphate + Phosphate | cytosol | - | WP_011889538.1 | -
D-glycero-D-manno-hepose 1-phosphate adenyltransferase | ATP + D-Glycero-D-manno-heptose 1-phosphate + H+ -> ADP-D-glycero-D-manno-heptose + Diphosphate | cytosol | 2.7.7.70 | WP_011889982.1 or WP_011890176.1 or WP_011890798.1 | -
ADP-D-glycero-D-manno-heptose epimerase | ADP-D-glycero-D-manno-heptose -> ADP-L-glycero-D-manno-heptose | cytosol | 5.1.3.20 | WP_011889992.1 | -
UDP-N-acetylglucosamine 3-dehydrogenase, NAD-dependent | NAD+ + UDP-N-acetyl-D-glucosamine <-> H+ + NADH + UDP-2-acetamido-2-deoxy-alpha-D-ribo-hexopyranos-3-ulose | cytosol | - | WP_011890042.1 | -
UDP-2-acetamido-2-deoxy-alpha-D-ribo-hexopyranos-3-ulose 3-aminotransferase | L-Glutamate + UDP-2-acetamido-2-deoxy-alpha-D-ribo-hexopyranos-3-ulose <-> 2-Oxoglutarate + UDP-2-N-acetylglucose-2,3-diamine | cytosol | - | WP_011890533.1 | -
UDP-4''-ketopentose:UDP-4-amino-4-deoxy-L-arabinose aminotransferase | L-Glutamate + UDP-4-keto-pyranose <-> 2-Oxoglutarate + Uridine 5''-diphospho-{beta}-4-deoxy-4-amino-L-arabinose | cytosol | 2.6.1.87 | WP_011890164.1 | -
UDP-glucuronate C-4'' decarboxylase | NAD+ + UDP-D-glucuronate -> CO2 + NADH + UDP-4-keto-pyranose | cytosol | 1.1.1.305 | - | -
Transport (cytoplasm to periplasm) | Undecaprenyl phosphate-4-amino-4-deoxy-L-arabinose [cytosol] -> Undecaprenyl phosphate-4-amino-4-deoxy-L-arabinose [periplasm] | several | - | - | -

Subsystem: Lipopolysaccharide Biosynthesis / Recycling